L-isoleucine biosynthesis in Parabacteroides gordonii MS-1 = DSM 23371

Class: Amino-acid biosynthesis. Proteins placed by automatic annotation (unreviewed entries).

Sub-pathway: L-isoleucine from 2-oxobutanoate
Step 1 of 4: acetolactate synthase (EC 2.2.1.6). Genes: HMPREF1536_03052 (A0A0F5JCL4), HMPREF1536_03053 (A0A0F5JDR8)
  2 pyruvate + H(+) = (2S)-2-acetolactate + CO2 [RHEA:25249]
Step 3 of 4: dihydroxy-acid dehydratase (EC 4.2.1.9). Genes: ilvD (HMPREF1536_03051, A0A0F5JDL1)
  (2R,3R)-2,3-dihydroxy-3-methylpentanoate = (S)-3-methyl-2-oxopentanoate + H2O [RHEA:27694]
  (2R)-2,3-dihydroxy-3-methylbutanoate = 3-methyl-2-oxobutanoate + H2O [RHEA:24809]
Step 4 of 4: branched-chain-amino-acid transaminase (EC 2.6.1.42). Genes: HMPREF1536_05011 (A0A0F5IQF8)
  L-isoleucine + 2-oxoglutarate = (S)-3-methyl-2-oxopentanoate + L-glutamate [RHEA:24801]
  L-valine + 2-oxoglutarate = 3-methyl-2-oxobutanoate + L-glutamate [RHEA:24813]
  L-leucine + 2-oxoglutarate = 4-methyl-2-oxopentanoate + L-glutamate [RHEA:18321]

Not placed at a step:
Other members. Genes: HMPREF1536_03055 (A0A0F5JCV5)
